L-tryptophan biosynthesis in Hyphomicrobium nitrativorans NL23

Class: Amino-acid biosynthesis. Proteins placed by automatic annotation (unreviewed entries).

Sub-pathway: L-tryptophan from chorismate
Step 1 of 5: anthranilate synthase (EC 4.1.3.27). Genes: trpE (W911_08325, V5SEL0)
  chorismate + L-glutamine = anthranilate + pyruvate + L-glutamate + H(+) [RHEA:21732]
Step 2 of 5: anthranilate phosphoribosyltransferase (EC 2.4.2.18). Genes: trpD (W911_11160, V5SFN5)
  N-(5-phospho-beta-D-ribosyl)anthranilate + diphosphate = 5-phospho-alpha-D-ribose 1-diphosphate + anthranilate [RHEA:11768]
Step 3 of 5: phosphoribosylanthranilate isomerase (EC 5.3.1.24). Genes: trpF (W911_17220, V5SGS9)
  N-(5-phospho-beta-D-ribosyl)anthranilate = 1-(2-carboxyphenylamino)-1-deoxy-D-ribulose 5-phosphate [RHEA:21540]
Step 4 of 5: indole-3-glycerol-phosphate synthase (EC 4.1.1.48). Genes: trpC (W911_11165, V5SD96)
  1-(2-carboxyphenylamino)-1-deoxy-D-ribulose 5-phosphate + H(+) = (1S,2R)-1-C-(indol-3-yl)glycerol 3-phosphate + CO2 + H2O [RHEA:23476]
Step 5 of 5: tryptophan synthase (EC 4.2.1.20). Genes: trpA (W911_17210, V5SFR2), trpB (W911_17215, V5SGW3)
  (1S,2R)-1-C-(indol-3-yl)glycerol 3-phosphate + L-serine = D-glyceraldehyde 3-phosphate + L-tryptophan + H2O [RHEA:10532]
